A KEGG organism pathway
Organism: Aurantiacibacter atlanticus (Prokaryotes > Bacteria > Alphaproteobacteria > Aurantiacibacter)
Projected from a reference pathway through KEGG orthologs, so not all of it need apply to this organism.

Interactions and regulation (reference wiring, genes placed by orthology):
CP97_11060 [iscS]/CP97_11065 [iscS] activates CP97_11975 [TST].
CP97_06645 [moaD] binds CP97_04140 [moeB].
CP97_06645 [moaD] activates CP97_06650 [MOCS2B].
CP97_11060 [iscS]/CP97_11065 [iscS] activates CP97_04140 [moeB].

Genes:
CP97_11060: aminotransferase NifS, class V [K04487; EC 2.8.1.7]
CP97_11065: aminotransferase [K04487; EC 2.8.1.7]
CP97_11975: thiosulfate sulfurtransferase, putative [K01011; EC 2.8.1.1, 2.8.1.2]
CP97_02395: tRNA (5-methylaminomethyl-2-thiouridylate)-methyltransferase [K00566; EC 2.8.1.13]
CP97_06650: hypothetical protein [K03635; EC 2.8.1.12]
CP97_06640: molybdenum cofactor biosynthesis protein MoeA [K03639; EC 4.1.99.22]
CP97_06645: hypothetical protein [K03636]
CP97_04140: thiamine biosynthesis protein ThiF [K21029; EC 2.7.7.80]
CP97_09630: molybdenum cofactor biosynthesis protein MoaC [K03637; EC 4.6.1.17]
CP97_09275: molybdopterin binding domain-containing protein [K03638; EC 2.7.7.75]

The pathway described above: Sulfur relay system - Aurantiacibacter atlanticus
KEGG pathway ery04122
Class: Genetic Information Processing > Folding, sorting and degradation

Ubiquitin and ubiquitin-like proteins (Ubls) are signalling messengers that control many cellular functions, such as cell proliferation, apoptosis, and DNA repair. It is suggested that Ub-protein modification evolved from prokaryotic sulfurtransfer systems. Molybdenum cofactor (Moco) and thiamin are sulfur-containing cofactors whose biosynthesis includes a key sulfur transfer step that uses unique sulfur carrier proteins, MoaD and ThiS. Ubiquitin, MoaD, and ThiS are all structurally related proteins whose C-termini are activated through adenylation by homologous E1-like enzymes. s2T biosynthesis may share similar chemistry with Moco and thiamin synthesis. In Saccharomyces cerevisiae, Urm1 and Uba4 function as part of a ubl protein conjugation system, though they have sequence homology to bacterial sulfur-transfer enzymes and the ability to function in sulfur transfer.
